DTDP-L-rhamnose biosynthesis in Capnocytophaga felis

Class: Carbohydrate biosynthesis. Proteins placed by automatic annotation (unreviewed entries).

Member: dTDP-4-dehydrorhamnose 3,5-epimerase (EC 5.1.3.13). Genes: RCZ01_05980 (A0A5M4B7Y7)
  dTDP-4-dehydro-6-deoxy-alpha-D-glucose = dTDP-4-dehydro-beta-L-rhamnose [RHEA:16969]
Member: dTDP-4-dehydrorhamnose reductase (EC 1.1.1.133). Genes: RCZ01_05990 (A0A5M4B7R4)
  dTDP-beta-L-rhamnose + NADP(+) = dTDP-4-dehydro-beta-L-rhamnose + NADPH + H(+) [RHEA:21796]
